One subsystem of AGORA2 Photobacterium leiognathi subsp mandapamensis svers11, a genome-scale metabolic model of Photobacterium leiognathi subsp mandapamensis svers11, version 2.01: 9 reactions and 10 genes.
Reactions are grouped by the subsystem they have in other AGORA2 strains.

- 2 Acetyl-CoA ⇌ Acetoacetyl-CoA + CoA in the cytoplasm. Acetyl Coenzyme A C-Acetyltransferase (EC 2.3.1.9), encoded by Photobacterium_leiognathi_subsp_mandapamensis_svers11__.RAST.CDS.3553 or Photobacterium_leiognathi_subsp_mandapamensis_svers11__.RAST.CDS.464 or Photobacterium_leiognathi_subsp_mandapamensis_svers11__.RAST.CDS.2349 or Photobacterium_leiognathi_subsp_mandapamensis_svers11__.RAST.CDS.2349 or Photobacterium_leiognathi_subsp_mandapamensis_svers11__.RAST.CDS.2972 or Photobacterium_leiognathi_subsp_mandapamensis_svers11__.RAST.CDS.464. Rhea 21039; KEGG R00238; MetaNetX MNXR95194.
- chorismate + L-glutamine → anthranilate + L-glutamate + H+ + Pyruvate in the cytoplasm. anthranilate synthase (EC 4.1.3.27), encoded by Photobacterium_leiognathi_subsp_mandapamensis_svers11__.RAST.CDS.649 and Photobacterium_leiognathi_subsp_mandapamensis_svers11__.RAST.CDS.650. MetaNetX MNXR32743.
- anthranilate + 5-Phospho-alpha-D-ribose 1-diphosphate → Diphosphate + N-(5-Phospho-D-ribosyl)anthranilate in the cytoplasm. anthranilate phosphoribosyltransferase (EC 2.4.2.18), encoded by Photobacterium_leiognathi_subsp_mandapamensis_svers11__.RAST.CDS.648. MetaNetX MNXR68365.
- N-(5-Phospho-D-ribosyl)anthranilate ⇌ 1-(2-Carboxyphenylamino)-1-deoxy-D-ribulose 5-phosphate in the cytoplasm. phosphoribosylanthranilate isomerase (EC 5.3.1.24), encoded by Photobacterium_leiognathi_subsp_mandapamensis_svers11__.RAST.CDS.647. MetaNetX MNXR4422.
- 1-(2-Carboxyphenylamino)-1-deoxy-D-ribulose 5-phosphate + H+ → C-(3-Indolyl)-glycerol 3-phosphate + CO2 + H2O in the cytoplasm. indole-3-glycerol-phosphate synthase (EC 4.1.1.48), encoded by Photobacterium_leiognathi_subsp_mandapamensis_svers11__.RAST.CDS.647. MetaNetX MNXR3091.
- C-(3-Indolyl)-glycerol 3-phosphate + L-serine → Glyceraldehyde 3-phosphate + H2O + L-tryptophan in the cytoplasm. tryptophan synthase (indoleglycerol phosphate) (EC 4.2.1.20), encoded by Photobacterium_leiognathi_subsp_mandapamensis_svers11__.RAST.CDS.645 and Photobacterium_leiognathi_subsp_mandapamensis_svers11__.RAST.CDS.646. MetaNetX MNXR7565.
- C-(3-Indolyl)-glycerol 3-phosphate ⇌ Glyceraldehyde 3-phosphate + Indole in the cytoplasm. (1S,2R)-1-C-(indol-3-yl)glycerol 3-phosphate (EC 4.2.1.20), encoded by Photobacterium_leiognathi_subsp_mandapamensis_svers11__.RAST.CDS.645 and Photobacterium_leiognathi_subsp_mandapamensis_svers11__.RAST.CDS.646. MetaNetX MNXR9546.
- Indole + L-serine → H2O + L-tryptophan in the cytoplasm. tryptophan synthase (indole) (EC 4.2.1.122, 4.2.1.20), encoded by Photobacterium_leiognathi_subsp_mandapamensis_svers11__.RAST.CDS.645 and Photobacterium_leiognathi_subsp_mandapamensis_svers11__.RAST.CDS.646.
- chorismate + Ammonium → anthranilate + H2O + H+ + Pyruvate in the cytoplasm. anthranilate synthase 2 (EC 4.1.3.27), encoded by Photobacterium_leiognathi_subsp_mandapamensis_svers11__.RAST.CDS.650 and Photobacterium_leiognathi_subsp_mandapamensis_svers11__.RAST.CDS.649. MetaNetX MNXR81688.

Genes: Photobacterium_leiognathi_subsp_mandapamensis_svers11__.RAST.CDS.3553, Photobacterium_leiognathi_subsp_mandapamensis_svers11__.RAST.CDS.464, Photobacterium_leiognathi_subsp_mandapamensis_svers11__.RAST.CDS.2349, Photobacterium_leiognathi_subsp_mandapamensis_svers11__.RAST.CDS.2972, Photobacterium_leiognathi_subsp_mandapamensis_svers11__.RAST.CDS.648, Photobacterium_leiognathi_subsp_mandapamensis_svers11__.RAST.CDS.649, Photobacterium_leiognathi_subsp_mandapamensis_svers11__.RAST.CDS.650, Photobacterium_leiognathi_subsp_mandapamensis_svers11__.RAST.CDS.647, Photobacterium_leiognathi_subsp_mandapamensis_svers11__.RAST.CDS.645, Photobacterium_leiognathi_subsp_mandapamensis_svers11__.RAST.CDS.646

Subsystem: Tryptophan metabolism